A KEGG organism pathway
Organism: Poecilia reticulata (guppy) (Eukaryotes > Animals > Fishes > other Teleostei)
The steps and any description are KEGG's general ones. This genome's genes are matched to them by orthology.

Reaction sequence 1:
Step 1: L-Lysine => N6-(L-1,3-Dicarboxypropyl)-L-lysine. N6-(L-1,3-Dicarboxypropyl)-L-lysine + NADP+ + H2O <=> L-Lysine + 2-Oxoglutarate + NADPH + H+ (R00716, EC 1.5.1.8). Catalysed by alpha-aminoadipic semialdehyde synthase: aass (103465787).
Step 2: N6-(L-1,3-Dicarboxypropyl)-L-lysine <=> L-2-Aminoadipate 6-semialdehyde. N6-(L-1,3-Dicarboxypropyl)-L-lysine + NAD+ + H2O <=> L-Glutamate + L-2-Aminoadipate 6-semialdehyde + NADH + H+ (R02313, EC 1.5.1.9). Catalysed by alpha-aminoadipic semialdehyde synthase: aass.
Step 3: L-2-Aminoadipate 6-semialdehyde => L-2-Aminoadipate. L-2-Aminoadipate 6-semialdehyde + NAD+ + H2O <=> L-2-Aminoadipate + NADH + H+ (R03102, EC 1.2.1.31). Catalysed by aldehyde dehydrogenase family 7 member A1: aldh7a1 (103464136). Alternatively: L-2-Aminoadipate 6-semialdehyde + NADP+ + H2O <=> L-2-Aminoadipate + NADPH + H+ (R03103, EC 1.2.1.31). Catalysed by aldehyde dehydrogenase family 7 member A1: aldh7a1.
Step 4: L-2-Aminoadipate <=> 2-Oxoadipate. L-2-Aminoadipate + 2-Oxoglutarate <=> 2-Oxoadipate + L-Glutamate (R01939, EC 2.6.1.39). Catalysed by kynurenine/2-aminoadipate aminotransferase: aadat (103475938).
Step 5: 2-Oxoadipate + Enzyme N6-(lipoyl)lysine => [Dihydrolipoyllysine-residue succinyltransferase] S-glutaryldihydrolipoyllysine. 2-Oxoadipate + Enzyme N6-(lipoyl)lysine <=> [Dihydrolipoyllysine-residue succinyltransferase] S-glutaryldihydrolipoyllysine + CO2 (R01940, EC 1.2.4.-). Catalysed by 2-oxoadipate dehydrogenase E1 component: dhtkd1 (103465849). Alternatively: 2-Oxoadipate + Thiamin diphosphate <=> 4-Carboxy-1-hydroxybutyryl-ThPP + CO2 (R13166, EC 1.2.4.-). Catalysed by 2-oxoadipate dehydrogenase E1 component: dhtkd1. Then: 4-Carboxy-1-hydroxybutyryl-ThPP + Enzyme N6-(lipoyl)lysine <=> [Dihydrolipoyllysine-residue succinyltransferase] S-glutaryldihydrolipoyllysine + Thiamin diphosphate (R13167, EC 1.2.4.-). Catalysed by 2-oxoadipate dehydrogenase E1 component: dhtkd1.
Step 6: [Dihydrolipoyllysine-residue succinyltransferase] S-glutaryldihydrolipoyllysine => Glutaryl-CoA. Glutaryl-CoA + Enzyme N6-(dihydrolipoyl)lysine <=> CoA + [Dihydrolipoyllysine-residue succinyltransferase] S-glutaryldihydrolipoyllysine (R02571, EC 2.3.1.61). Catalysed by 2-oxoglutarate dehydrogenase E2 component (dihydrolipoamide succinyltransferase): 103457596, dlst (103459060).
  Alternative to steps 5-6: 2-Oxoadipate => Glutaryl-CoA. 2-Oxoadipate + CoA + NAD+ <=> Glutaryl-CoA + CO2 + NADH + H+ (R01933, EC 1.2.1.-). Catalysed by dihydrolipoyl dehydrogenase: dld (103465642); 2-oxoglutarate dehydrogenase E2 component (dihydrolipoamide succinyltransferase): 103457596, dlst; 2-oxoadipate dehydrogenase E1 component: dhtkd1.
Step 7: New starting compound: Enzyme N6-(dihydrolipoyl)lysine => Enzyme N6-(lipoyl)lysine. Enzyme N6-(dihydrolipoyl)lysine + NAD+ <=> Enzyme N6-(lipoyl)lysine + NADH + H+ (R07618, EC 1.8.1.4). Catalysed by dihydrolipoyl dehydrogenase: dld.
Step 8: From the product of step 6: Glutaryl-CoA => Crotonoyl-CoA. Glutaryl-CoA + Electron-transferring flavoprotein <=> Crotonoyl-CoA + Reduced electron-transferring flavoprotein + CO2 (R02488, EC 1.3.8.6). Catalysed by glutaryl-CoA dehydrogenase: gcdhb (103468345).
Step 9: Crotonoyl-CoA => (S)-3-Hydroxybutanoyl-CoA. (S)-3-Hydroxybutanoyl-CoA <=> Crotonoyl-CoA + H2O (R03026, EC 4.2.1.17). Catalysed by enoyl-CoA hydratase: echs1 (103476967); enoyl-CoA hydratase / 3-hydroxyacyl-CoA dehydrogenase / 3,2-trans-enoyl-CoA isomerase: ehhadh (103461662); enoyl-CoA hydratase / long-chain 3-hydroxyacyl-CoA dehydrogenase: hadhab (103458382).
Step 10: (S)-3-Hydroxybutanoyl-CoA <=> Acetoacetyl-CoA. (S)-3-Hydroxybutanoyl-CoA + NAD+ <=> Acetoacetyl-CoA + NADH + H+ (R01975, EC 1.1.1.35). Catalysed by 3-hydroxyacyl-CoA dehydrogenase: hadh (103472731); enoyl-CoA hydratase / 3-hydroxyacyl-CoA dehydrogenase / 3,2-trans-enoyl-CoA isomerase: ehhadh.

Further reactions:
  Acetoacetyl-CoA => Acetyl-CoA. 2 Acetyl-CoA <=> CoA + Acetoacetyl-CoA (R00238, EC 2.3.1.9). Catalysed by acetyl-CoA C-acetyltransferase: acat2 (103457476), acat1 (103476141).
  L-Pipecolate => (S)-2,3,4,5-Tetrahydropyridine-2-carboxylate. L-Pipecolate + Oxygen <=> (S)-2,3,4,5-Tetrahydropyridine-2-carboxylate + Hydrogen peroxide (R02204, EC 1.5.3.7). Catalysed by sarcosine oxidase / L-pipecolate oxidase: pipox (103474319).
  Protein lysine => Procollagen 5-hydroxy-L-lysine. Protein lysine + 2-Oxoglutarate + Oxygen <=> Procollagen 5-hydroxy-L-lysine + Succinate + CO2 (R03376, EC 1.14.11.4). Catalysed by procollagen-lysine,2-oxoglutarate 5-dioxygenase 1: plod1a (103466985); procollagen-lysine,2-oxoglutarate 5-dioxygenase 2: plod2 (103456927); lysyl hydroxylase/galactosyltransferase/glucosyltransferase: plod3 (103460325).
  Procollagen 5-hydroxy-L-lysine => 5-(D-Galactosyloxy)-L-lysine-procollagen. UDP-alpha-D-galactose + Procollagen 5-hydroxy-L-lysine <=> UDP + 5-(D-Galactosyloxy)-L-lysine-procollagen (R03380, EC 2.4.1.50). Catalysed by collagen beta-1,O-galactosyltransferase: 103463461, colgalt2b (103463619), colgalt1a (103468763), cercam (103473628); lysyl hydroxylase/galactosyltransferase/glucosyltransferase: plod3.
  L-Hydroxylysine => 5-Phosphooxy-L-lysine. GTP + L-Hydroxylysine <=> GDP + 5-Phosphooxy-L-lysine (R03378, EC 2.7.1.81). Catalysed by hydroxylysine kinase: hykk.2 (103463464).
  5-Phosphooxy-L-lysine => L-2-Aminoadipate 6-semialdehyde. 5-Phosphooxy-L-lysine + H2O <=> L-2-Aminoadipate 6-semialdehyde + Ammonia + Orthophosphate (R10270, EC 4.2.3.134). Catalysed by 5-phosphonooxy-L-lysine phospho-lyase: phykpl (103471244).
  Protein lysine => Protein N6-methyl-L-lysine. Protein lysine + S-Adenosyl-L-methionine <=> Protein N6-methyl-L-lysine + S-Adenosyl-L-homocysteine (R03875, EC 2.1.1.354, 2.1.1.355, 2.1.1.356, 2.1.1.357, 2.1.1.359, 2.1.1.360, 2.1.1.361, 2.1.1.364, 2.1.1.367, 2.1.1.370, 2.1.1.371, 2.1.1.60). Catalysed by [histone H3]-lysine9 N-methyltransferase (ecotropic virus integration site 1 protein): mecom (103474425); [histone H3]-lysine4 N-trimethyltransferase ASH1L: ash1l (103472762), ash1l (103478185); [histone H3]-lysine4 N-trimethyltransferase MLL1: kmt2a (103474566); [histone H3]-lysine4 N-trimethyltransferase MLL2: kmt2d (103467355); [histone H3]-lysine4 N-trimethyltransferase MLL3: kmt2ca (103460165), kmt2cb (103479582); [histone H3]-lysine4 N-trimethyltransferase MLL5: kmt2e (103459296); [histone H3]-lysine9 N-trimethyltransferase SUV39H: suv39h1b (103466971); [histone H3]-lysine9 N-trimethyltransferase EHMT: ehmt2 (103472894), ehmt1b (103473948); [histone H3]-lysine4 N-trimethyltransferase SETD1: setd1a (103468931), setd1ba (103473729); [histone H3]-lysine36 N-trimethyltransferase: setd2 (103478611); [histone H3]-lysine4 N-dimethyltransferase / [histone H3]-lysine27 N-dimethyltransferase: nsd3 (103470645); [histone H3]-lysine4/36 N-trimethyltransferase SMYD: smyd2 (103457564), smyd3 (103462777), smyd2a (103462839), smyd1b (103470120), smyd1a (103474100); [histone H3]-lysine79 N-trimethyltransferase: dot1l (103463635); [histone H4]-lysine20 N-methyltransferase SETD8: 103461350, kmt5ab (103470267), kmt5aa (103473254); [histone H3]-lysine27 N-trimethyltransferase EZH2: ezh2 (103457011); [histone H3]-lysine4 N-methyltransferase: setd7 (103470998); [histone H3]-lysine9 N-trimethyltransferase PRDM2: prdm2b (103464486), prdm2a (103467994); [histone H3]-lysine36 N-dimethyltransferase SETMAR: setmar (103461057); [histone H3]-lysine4 N-trimethyltransferase MLL4: kmt2ba (103472504), kmt2bb (103478519); [histone H3]-lysine36 N-dimethyltransferase NSD1: nsd1b (103460020), nsd1a (103471190); [histone H3]-lysine27 N-trimethyltransferase EZH1: ezh1 (103468644), 103469387; [histone H3]-lysine9 N-trimethyltransferase SETDB2: setdb2 (103457816); calmodulin-lysine N-methyltransferase: camkmt (103476409); [histone H4]-lysine20 N-methyltransferase PRDM6: prdm6 (103470825); [histone H3]-lysine4 N-trimethyltransferase PRDM7/9: 103481653; [histone H3]-lysine9 N-methyltransferase: prdm16 (103467987).
  Protein N6-methyl-L-lysine => Protein N6,N6-dimethyl-L-lysine. S-Adenosyl-L-methionine + Protein N6-methyl-L-lysine <=> S-Adenosyl-L-homocysteine + Protein N6,N6-dimethyl-L-lysine (R04866, EC 2.1.1.354, 2.1.1.355, 2.1.1.356, 2.1.1.357, 2.1.1.359, 2.1.1.360, 2.1.1.362, 2.1.1.370, 2.1.1.371, 2.1.1.60). Catalysed by [histone H3]-lysine4 N-trimethyltransferase ASH1L: ash1l; [histone H3]-lysine4 N-trimethyltransferase MLL1: kmt2a; [histone H3]-lysine4 N-trimethyltransferase MLL2: kmt2d; [histone H3]-lysine4 N-trimethyltransferase MLL3: kmt2ca, kmt2cb; [histone H3]-lysine4 N-trimethyltransferase MLL5: kmt2e; [histone H3]-lysine9 N-trimethyltransferase SUV39H: suv39h1b; [histone H3]-lysine9 N-trimethyltransferase EHMT: ehmt2, ehmt1b; [histone H3]-lysine4 N-trimethyltransferase SETD1: setd1a, setd1ba; [histone H3]-lysine36 N-trimethyltransferase: setd2; [histone H3]-lysine4 N-dimethyltransferase / [histone H3]-lysine27 N-dimethyltransferase: nsd3; [histone H3]-lysine4/36 N-trimethyltransferase SMYD: smyd2, smyd3, smyd2a, smyd1b, smyd1a; [histone H3]-lysine79 N-trimethyltransferase: dot1l; [histone H4]-N-methyl-L-lysine20 N-methyltransferase: kmt5b (103460097), kmt5c (103468964); [histone H3]-lysine27 N-trimethyltransferase EZH2: ezh2; [histone H3]-lysine9 N-trimethyltransferase PRDM2: prdm2b, prdm2a; [histone H3]-lysine36 N-dimethyltransferase SETMAR: setmar; [histone H3]-lysine4 N-trimethyltransferase MLL4: kmt2ba, kmt2bb; [histone H3]-lysine36 N-dimethyltransferase NSD1: nsd1b, nsd1a; [histone H3]-lysine27 N-trimethyltransferase EZH1: ezh1, 103469387; [histone H3]-lysine9 N-trimethyltransferase SETDB2: setdb2; calmodulin-lysine N-methyltransferase: camkmt; [histone H3]-lysine4 N-trimethyltransferase PRDM7/9: 103481653.
  Protein N6,N6-dimethyl-L-lysine => Protein N6,N6,N6-trimethyl-L-lysine. S-Adenosyl-L-methionine + Protein N6,N6-dimethyl-L-lysine <=> S-Adenosyl-L-homocysteine + Protein N6,N6,N6-trimethyl-L-lysine (R04867, EC 2.1.1.354, 2.1.1.355, 2.1.1.356, 2.1.1.359, 2.1.1.360, 2.1.1.366, 2.1.1.60). Catalysed by [histone H3]-lysine4 N-trimethyltransferase ASH1L: ash1l; [histone H3]-lysine4 N-trimethyltransferase MLL1: kmt2a; [histone H3]-lysine4 N-trimethyltransferase MLL2: kmt2d; [histone H3]-lysine4 N-trimethyltransferase MLL3: kmt2ca, kmt2cb; [histone H3]-lysine4 N-trimethyltransferase MLL5: kmt2e; [histone H3]-lysine9 N-trimethyltransferase SUV39H: suv39h1b; [histone H3]-lysine9 N-trimethyltransferase EHMT: ehmt2, ehmt1b; [histone H3]-N6,N6-dimethyl-lysine9 N-methyltransferase: setdb1b (103478723); [histone H3]-lysine4 N-trimethyltransferase SETD1: setd1a, setd1ba; [histone H3]-lysine36 N-trimethyltransferase: setd2; [histone H3]-lysine4 N-dimethyltransferase / [histone H3]-lysine27 N-dimethyltransferase: nsd3; [histone H3]-lysine4/36 N-trimethyltransferase SMYD: smyd2, smyd3, smyd2a, smyd1b, smyd1a; [histone H3]-lysine79 N-trimethyltransferase: dot1l; [histone H3]-lysine27 N-trimethyltransferase EZH2: ezh2; [histone H3]-lysine9 N-trimethyltransferase PRDM2: prdm2b, prdm2a; [histone H3]-lysine4 N-trimethyltransferase MLL4: kmt2ba, kmt2bb; [histone H3]-lysine36 N-dimethyltransferase NSD1: nsd1b, nsd1a; [histone H3]-lysine27 N-trimethyltransferase EZH1: ezh1, 103469387; [histone H3]-lysine9 N-trimethyltransferase SETDB2: setdb2; calmodulin-lysine N-methyltransferase: camkmt; [histone H3]-lysine4 N-trimethyltransferase PRDM7/9: 103481653.
  N6,N6,N6-Trimethyl-L-lysine => (3S)-3-Hydroxy-N6,N6,N6-trimethyl-L-lysine. N6,N6,N6-Trimethyl-L-lysine + 2-Oxoglutarate + Oxygen <=> (3S)-3-Hydroxy-N6,N6,N6-trimethyl-L-lysine + Succinate + CO2 (R03451, EC 1.14.11.8). Catalysed by trimethyllysine dioxygenase: tmlhe (103461226), 103461227.
  4-Trimethylammoniobutanal => 4-Trimethylammoniobutanoate. 4-Trimethylammoniobutanal + NAD+ + H2O <=> 4-Trimethylammoniobutanoate + NADH + H+ (R03283, EC 1.2.1.3, 1.2.1.47). Catalysed by aldehyde dehydrogenase (NAD+): aldh16a1 (103468307), 103474340, aldh3a2b (103475651), aldh2 (103478788); aldehyde dehydrogenase family 9 member A1: aldh9a1a.1 (103463999), aldh9a1b (103479006); aldehyde dehydrogenase family 7 member A1: aldh7a1.
  4-Trimethylammoniobutanoate => Carnitine. 4-Trimethylammoniobutanoate + 2-Oxoglutarate + Oxygen <=> Carnitine + Succinate + CO2 (R02397, EC 1.14.11.1). Catalysed by gamma-butyrobetaine dioxygenase: bbox1 (103462718).

The pathway described above: Lysine degradation - Poecilia reticulata (guppy)
KEGG pathway pret00310
Class: Metabolism > Amino acid metabolism

Modules complete in this genome:
  Lysine degradation, lysine => saccharopine => acetoacetyl-CoA (M00032)
